A KEGG organism pathway
Organism: Fictibacillus phosphorivorans (Prokaryotes > Bacteria > Bacilli > Fictibacillus)
Derived from the reference map by orthology, which does not show that the pathway is active here.

Reaction sequence 1
1. GDP-mannose => GDP-4-dehydro-6-deoxy-D-mannose. GDP-mannose <=> GDP-4-dehydro-6-deoxy-D-mannose + H2O (R00888, EC 4.2.1.47). Catalysed by GDPmannose 4,6-dehydratase: ABE65_019150.
2. GDP-4-dehydro-6-deoxy-D-mannose => GDP-L-fucose. GDP-L-fucose + NADP+ <=> GDP-4-dehydro-6-deoxy-D-mannose + NADPH + H+ (R05692, EC 1.1.1.271). Catalysed by GDP-L-fucose synthase: ABE65_019155.

Further reactions
* UDP-glucose => UDP-glucuronate. UDP-glucose + H2O + 2 NAD+ <=> UDP-glucuronate + 2 NADH + 2 H+ (R00286, EC 1.1.1.22). Catalysed by UDPglucose 6-dehydrogenase: ABE65_018160.
* dTDP-4-dehydro-beta-L-rhamnose => dTDP-L-rhamnose. dTDP-L-rhamnose + NADP+ <=> dTDP-4-dehydro-beta-L-rhamnose + NADPH + H+ (R02777, EC 1.1.1.133). Catalysed by dTDP-4-dehydrorhamnose reductase: ABE65_007645.
* UDP-N,N'-diacetylbacillosamine => 2,4-Diacetamido-2,4,6-trideoxy-D-mannopyranose. UDP-N,N'-diacetylbacillosamine + H2O <=> UDP + 2,4-Diacetamido-2,4,6-trideoxy-D-mannopyranose (R10187, EC 3.2.1.184). Catalysed by GDP/UDP-N,N'-diacetylbacillosamine 2-epimerase (hydrolysing): ABE65_018190.
* UDP-N-acetyl-alpha-D-glucosamine <=> UDP-N-acetyl-D-mannosamine (R00420, EC 5.1.3.14). Catalysed by UDP-N-acetylglucosamine 2-epimerase (non-hydrolysing): ABE65_007635.
* D-Mannose 1-phosphate <=> GDP-mannose. GTP + D-Mannose 1-phosphate <=> Diphosphate + GDP-mannose (R00885, EC 2.7.7.13). Catalysed by mannose-1-phosphate guanylyltransferase: ABE65_019120, ABE65_019380; mannose-1-phosphate guanylyltransferase / phosphomannomutase: ABE65_014090.
* D-Glucose 1-phosphate <=> UDP-glucose. UTP + D-Glucose 1-phosphate <=> Diphosphate + UDP-glucose (R00289, EC 2.7.7.9). Catalysed by UTP--glucose-1-phosphate uridylyltransferase: ABE65_018165, ABE65_019165.
* N-Acetyl-alpha-D-glucosamine 1-phosphate => UDP-N-acetyl-alpha-D-glucosamine. UTP + N-Acetyl-alpha-D-glucosamine 1-phosphate <=> Diphosphate + UDP-N-acetyl-alpha-D-glucosamine (R00416, EC 2.7.7.23). Catalysed by bifunctional UDP-N-acetylglucosamine pyrophosphorylase / glucosamine-1-phosphate N-acetyltransferase: glmU (ABE65_000255).

This pathway is O-Antigen nucleotide sugar biosynthesis - Fictibacillus phosphorivorans.
KEGG pathway fpn00541
Class: Metabolism > Glycan biosynthesis and metabolism

Modules complete in this genome
* GDP-L-Fuc biosynthesis, GDP-Man => GDP-L-Fuc (M01016)
